Adenosylcobalamin biosynthesis in Kaistella flava (ex Peng et al. 2021)

Class: Cofactor biosynthesis. Proteins placed by automatic annotation (unreviewed entries).

Sub-pathway: adenosylcobalamin from cob(II)yrinate a,c-diamide
Step 2 of 7: corrinoid adenosyltransferase (EC 2.5.1.17). Genes: Q73A0000_10435 (A0A7M2Y9J3)
  2 cob(II)yrinate a,c diamide + reduced [electron-transfer flavoprotein] + 2 ATP = 2 adenosylcob(III)yrinate a,c-diamide + 2 triphosphate + oxidized [electron-transfer flavoprotein] + 3 H(+) [RHEA:11528]
  2 cob(II)alamin + reduced [electron-transfer flavoprotein] + 2 ATP = 2 adenosylcob(III)alamin + 2 triphosphate + oxidized [electron-transfer flavoprotein] + 3 H(+) [RHEA:28671]
